Pathway: Bacterial chemotaxis - Neobacillus drentensis
KEGG pathway ndt02030
Organism: Neobacillus drentensis (Prokaryotes > Bacteria > Bacilli > Neobacillus)
Derived from the reference map by orthology, which does not show that the pathway is active here.
Class: Cellular Processes > Cell motility

Chemotaxis is the process by which cells sense chemical gradients in their environment and then move towards more favorable conditions. In chemotaxis, events at the receptors control autophosphorylation of the CheA histidine kinase, and the phosphohistidine is the substrate for the response regulator CheY, which catalyzes the transfer of the phosphoryl group to a conserved aspartate. The resulting CheY-P can interact with the switch mechanism in the motor. This interaction causes a change in behavior, such as in direction or speed of rotation of flagella.

[Interactions and regulation (reference wiring, genes placed by orthology)]
* D-Ribose activates L1999_09795 [rbsB]/L1999_10900 [rbsB]/L1999_14645 [rbsB].
* D-Galactose activates mglB.
* Dipeptide activates L1999_05045 [dppA].

[Genes]
* L1999_09795: ABC transporter substrate-binding protein [K10439]
* L1999_10900: substrate-binding domain-containing protein [K10439]
* L1999_14645: sugar ABC transporter substrate-binding protein [K10439]
* mglB (L1999_02700): galactose/glucose ABC transporter substrate-binding protein MglB [K10540]
* L1999_05045: ABC transporter substrate-binding protein [K12368]
* L1999_28315: ATP-binding protein [K03407; EC 2.7.13.3]
* L1999_14635: protein-glutamate O-methyltransferase CheR [K00575; EC 2.1.1.80]
* L1999_28310: protein-glutamate O-methyltransferase CheR [K00575; EC 2.1.1.80]
